Energy Metabolism in Methyloglobulus morosus KoM1
Subsystem of EMBL GEMs Methyloglobulus morosus KoM1, a genome-scale metabolic model of Methyloglobulus morosus KoM1. It holds 4 reactions and 3 genes.
The model file names no subsystems; reactions are grouped by the subsystem or pathway that their identifiers have in BiGG, VMH, KEGG or MetaCyc, so a group may be only a fragment of its pathway.

reaction | equation | compartment | EC | gene rule | PMID
FERIRDe: Quinon:iron(III) oxidoreductase | 2 Fe3+ [extracellular space] + Ubiquinol [cytosol] -> 2 Fe2+ [extracellular space] + 2 H+ [extracellular space] + Ubiquinone [cytosol] | several | - | - | -
NADHDH: NADH dehydrogenase | 3 H+ [cytosol] + Nicotinamide adenine dinucleotide - reduced [cytosol] + Ubiquinone [cytosol] -> Nicotinamide adenine dinucleotide [cytosol] + 2 H+ [extracellular space] + Ubiquinol [cytosol] | several | - | WP_023493329.1 | -
RDXR: Rubredoxin oxidoreductase | Nicotinamide adenine dinucleotide - reduced + 2 Rubredoxin oxidized -> H+ + Nicotinamide adenine dinucleotide + 2 Rubredoxin reduced | cytosol | - | WP_023496417.1 and WP_051384091.1 | -
ROO: Rubredoxin oxygen reductase | 4 H+ + O2 + 4 Rubredoxin reduced -> 2 H2O + 4 Rubredoxin oxidized | cytosol | - | - | -

Genes: WP_023493329.1, WP_023496417.1, WP_051384091.1